UDP-N-acetyl-alpha-D-glucosamine biosynthesis in Botrytis tulipae

Class: Nucleotide-sugar biosynthesis. Proteins placed by automatic annotation (unreviewed entries).

Sub-pathway: N-acetyl-alpha-D-glucosamine 1-phosphate from alpha-D-glucosamine 6-phosphate (route I)
Step 1 of 2: glucosamine-phosphate N-acetyltransferase (EC 2.3.1.4). Genes: BTUL_0082g00040 (A0A4Z1EMG9), BTUL_0132g00130 (A0A4Z1EMK7)
  D-glucosamine 6-phosphate + acetyl-CoA = N-acetyl-D-glucosamine 6-phosphate + CoA + H(+) [RHEA:10292]
Step 2 of 2: phosphoacetylglucosamine mutase (EC 5.4.2.3). Genes: BTUL_0004g01260 (A0A4Z1FD47)
  N-acetyl-alpha-D-glucosamine 1-phosphate = N-acetyl-D-glucosamine 6-phosphate [RHEA:23804]

Sub-pathway: alpha-D-glucosamine 6-phosphate from D-fructose 6-phosphate
Step 1 of 1: glutamine--fructose-6-phosphate transaminase (isomerizing) (EC 2.6.1.16). Genes: BTUL_0115g00230 (A0A4Z1EFH7)
  D-fructose 6-phosphate + L-glutamine = D-glucosamine 6-phosphate + L-glutamate [RHEA:13237]

Not placed at a step:
Other members. Genes: BTUL_0046g00420 (A0A4Z1EVL5)
